A KEGG organism pathway
Organism: Cupriavidus taiwanensis (Prokaryotes > Bacteria > Betaproteobacteria > Cupriavidus)
The steps and any description are KEGG's general ones. This genome's genes are matched to them by orthology.

Reactions:
* 2,5-Dioxopentanoate => 2-Oxoglutarate. 2,5-Dioxopentanoate + NADP+ + H2O <=> 2-Oxoglutarate + NADPH + H+ (R00264, EC 1.2.1.26). Catalysed by 2,5-dioxopentanoate dehydrogenase: RALTA_B0219, aldH (RALTA_B0136).
* D-Ornithine <=> 5-Amino-2-oxopentanoic acid. D-Ornithine + 2-Oxo acid <=> 5-Amino-2-oxopentanoic acid + D-Amino acid (R02459, EC 2.6.1.21). Catalysed by D-alanine transaminase: Putative D-alanine aminotransferase (RALTA_A2024).
* D-Arginine <=> 5-Guanidino-2-oxopentanoate. D-Arginine + 2-Oxo acid <=> 5-Guanidino-2-oxopentanoate + D-Amino acid (R02924, EC 2.6.1.21). Catalysed by D-alanine transaminase: Putative D-alanine aminotransferase.
* L-Alanine <=> D-Alanine (R00401, EC 5.1.1.1). Catalysed by alanine racemase: dadX (RALTA_A1734).
* D-Alanine <=> Pyruvate. D-Alanine + 2-Oxoglutarate <=> Pyruvate + D-Glutamate (R01148, EC 2.6.1.21). Catalysed by D-alanine transaminase: Putative D-alanine aminotransferase.
* D-Alanine => D-Alanyl-D-alanine. ATP + 2 D-Alanine <=> ADP + Orthophosphate + D-Alanyl-D-alanine (R01150, EC 6.3.2.4). Catalysed by D-alanine-D-alanine ligase: ddlB (RALTA_A2727).
* D-Alanine <=> Pyruvate. D-Amino acid + Pyruvate <=> 2-Oxo acid + D-Alanine (R01344, EC 2.6.1.21). Catalysed by D-alanine transaminase: Putative D-alanine aminotransferase.
* D-Glutamine => D-Glutamate. D-Glutamine + H2O <=> D-Glutamate + Ammonia (R01579, EC 3.5.1.38). Catalysed by glutamin-(asparagin-)ase: ansB1 (RALTA_A1603).
* D-Glutamate => UDP-N-acetylmuramoyl-L-alanyl-D-glutamate. ATP + UDP-N-acetylmuramoyl-L-alanine + D-Glutamate <=> ADP + Orthophosphate + UDP-N-acetylmuramoyl-L-alanyl-D-glutamate (R02783, EC 6.3.2.9). Catalysed by UDP-N-acetylmuramoylalanine--D-glutamate ligase: murD (RALTA_A2731).
* L-Glutamate <=> D-Glutamate (R00260, EC 5.1.1.3). Catalysed by glutamate racemase: murI (RALTA_A2032).
* D-Serine <=> Pyruvate. D-Serine <=> Pyruvate + Ammonia (R00221, EC 4.3.1.18). Catalysed by D-serine dehydratase: RALTA_B1122.
* D-Phenylalanine => Phenylpyruvate. D-Phenylalanine + H2O + Quinone <=> Phenylpyruvate + Ammonia + Hydroquinone (R01374, EC 1.4.5.1). Catalysed by D-amino-acid dehydrogenase: dadA1 (RALTA_A0798), D-amino acid dehydrogenase (RALTA_B0324), dadA3 (RALTA_A0757), dadA2 (RALTA_A1443).
* D-Phenylalanine <=> Phenylpyruvate. D-Phenylalanine + 2-Oxoglutarate <=> Phenylpyruvate + D-Glutamate (R01582, EC 2.6.1.21). Catalysed by D-alanine transaminase: Putative D-alanine aminotransferase.
* D-Threonine <=> Acetaldehyde + Glycine. D-Threonine <=> Glycine + Acetaldehyde (R08195, EC 4.1.2.42). Catalysed by D-threonine aldolase: RALTA_B0772.
* LL-2,6-Diaminoheptanedioate <=> meso-2,6-Diaminoheptanedioate (R02735, EC 5.1.1.7). Catalysed by diaminopimelate epimerase: dapF (RALTA_A0171).
* meso-2,6-Diaminoheptanedioate => L-Lysine. meso-2,6-Diaminoheptanedioate <=> L-Lysine + CO2 (R00451, EC 4.1.1.20). Catalysed by diaminopimelate decarboxylase: lysA (RALTA_A2903).
* D-Lysine => 6-Amino-2-oxohexanoate. D-Lysine + 2-Oxo acid <=> 6-Amino-2-oxohexanoate + D-Amino acid (R02851, EC 2.6.1.21). Catalysed by D-alanine transaminase: Putative D-alanine aminotransferase.

Name of this pathway: D-Amino acid metabolism - Cupriavidus taiwanensis
KEGG pathway cti00470
Class: Metabolism > Metabolism of other amino acids
